A KEGG organism pathway
Organism: Cytobacillus pseudoceanisediminis (Prokaryotes > Bacteria > Bacilli > Cytobacillus)
Genes are placed on KEGG's reference pathway by orthology. The organism may not use every step.
Only part of this genome's gene assignments is listed here.

Reaction sequence 1
1) Pyruvate => (S)-2-Acetolactate. (S)-2-Acetolactate + CO2 <=> 2 Pyruvate (R00226, EC 2.2.1.6). Catalysed by acetolactate synthase I/II/III large subunit: M5V91_06980; acetolactate synthase I/III small subunit: ilvN (M5V91_27480).
2) (S)-2-Acetolactate <=> 3-Hydroxy-3-methyl-2-oxobutanoic acid (R05071, EC 1.1.1.86). Catalysed by ketol-acid reductoisomerase: ilvC (M5V91_27485).
3) 3-Hydroxy-3-methyl-2-oxobutanoic acid <=> (R)-2,3-Dihydroxy-3-methylbutanoate. (R)-2,3-Dihydroxy-3-methylbutanoate + NADP+ <=> 3-Hydroxy-3-methyl-2-oxobutanoic acid + NADPH + H+ (R04440, EC 1.1.1.86). Catalysed by ketol-acid reductoisomerase: ilvC.
* Alternative to steps 2-3: (S)-2-Acetolactate => (R)-2,3-Dihydroxy-3-methylbutanoate. (R)-2,3-Dihydroxy-3-methylbutanoate + NADP+ <=> (S)-2-Acetolactate + NADPH + H+ (R04439, EC 1.1.1.86). Catalysed by ketol-acid reductoisomerase: ilvC.
4) (R)-2,3-Dihydroxy-3-methylbutanoate => 3-Methyl-2-oxobutanoic acid. (R)-2,3-Dihydroxy-3-methylbutanoate <=> 3-Methyl-2-oxobutanoic acid + H2O (R04441, EC 4.2.1.9). Catalysed by dihydroxy-acid dehydratase: ilvD (M5V91_02075).
5) 3-Methyl-2-oxobutanoic acid => L-Valine. L-Valine + 2-Oxoglutarate <=> 3-Methyl-2-oxobutanoic acid + L-Glutamate (R01214, EC 2.6.1.42). Catalysed by branched-chain amino acid aminotransferase: M5V91_08765.
6) New starting compound: 2-Oxobutanoate => (S)-2-Aceto-2-hydroxybutanoate. Pyruvate + 2-Oxobutanoate <=> (S)-2-Aceto-2-hydroxybutanoate + CO2 (R08648, EC 2.2.1.6). Catalysed by acetolactate synthase I/II/III large subunit: M5V91_06980; acetolactate synthase I/III small subunit: ilvN.
7) (S)-2-Aceto-2-hydroxybutanoate <=> (R)-3-Hydroxy-3-methyl-2-oxopentanoate (R05069, EC 1.1.1.86). Catalysed by ketol-acid reductoisomerase: ilvC.
8) (R)-3-Hydroxy-3-methyl-2-oxopentanoate <=> (R)-2,3-Dihydroxy-3-methylpentanoate. (R)-2,3-Dihydroxy-3-methylpentanoate + NADP+ <=> (R)-3-Hydroxy-3-methyl-2-oxopentanoate + NADPH + H+ (R05068, EC 1.1.1.86). Catalysed by ketol-acid reductoisomerase: ilvC.
9) (R)-2,3-Dihydroxy-3-methylpentanoate => (S)-3-Methyl-2-oxopentanoic acid. (R)-2,3-Dihydroxy-3-methylpentanoate <=> (S)-3-Methyl-2-oxopentanoic acid + H2O (R05070, EC 4.2.1.9). Catalysed by dihydroxy-acid dehydratase: ilvD.
10) (S)-3-Methyl-2-oxopentanoic acid => L-Isoleucine. L-Isoleucine + 2-Oxoglutarate <=> (S)-3-Methyl-2-oxopentanoic acid + L-Glutamate (R02199, EC 2.6.1.42). Catalysed by branched-chain amino acid aminotransferase: M5V91_08765.

Further reactions
* L-Threonine => 2-Oxobutanoate. L-Threonine <=> 2-Oxobutanoate + Ammonia (R00996, EC 4.3.1.19). Catalysed by threonine dehydratase: ilvA (M5V91_02180).
* (R)-2-Methylmalate => 2-Methylmaleate. (R)-2-Methylmalate <=> 2-Methylmaleate + H2O (R03896, EC 4.2.1.35). Catalysed by 3-isopropylmalate/(R)-2-methylmalate dehydratase large subunit: leuC (M5V91_07740), leuC (M5V91_27500); 3-isopropylmalate/(R)-2-methylmalate dehydratase small subunit: leuD (M5V91_07745), leuD (M5V91_27505).
* 2-Methylmaleate => D-erythro-3-Methylmalate. 2-Methylmaleate + H2O <=> D-erythro-3-Methylmalate (R03898, EC 4.2.1.35). Catalysed by 3-isopropylmalate/(R)-2-methylmalate dehydratase large subunit: leuC; 3-isopropylmalate/(R)-2-methylmalate dehydratase small subunit: leuD.
* alpha-Isopropylmalate <=> 2-Isopropylmaleate. alpha-Isopropylmalate <=> 2-Isopropylmaleate + H2O (R03968, EC 4.2.1.33). Catalysed by 3-isopropylmalate/(R)-2-methylmalate dehydratase large subunit: leuC; 3-isopropylmalate/(R)-2-methylmalate dehydratase small subunit: leuD.
* (2R,3S)-3-Isopropylmalate <=> 2-Isopropylmaleate. (2R,3S)-3-Isopropylmalate <=> 2-Isopropylmaleate + H2O (R04001, EC 4.2.1.33). Catalysed by 3-isopropylmalate/(R)-2-methylmalate dehydratase large subunit: leuC; 3-isopropylmalate/(R)-2-methylmalate dehydratase small subunit: leuD.
* 3-Methyl-2-oxobutanoic acid => L-Valine. L-Valine + H2O + NAD+ <=> 3-Methyl-2-oxobutanoic acid + Ammonia + NADH + H+ (R01434, EC 1.4.1.9). Catalysed by leucine dehydrogenase: bcd (M5V91_00820).
* (S)-3-Methyl-2-oxopentanoic acid => L-Isoleucine. L-Isoleucine + NAD+ + H2O <=> (S)-3-Methyl-2-oxopentanoic acid + Ammonia + NADH + H+ (R02196, EC 1.4.1.9). Catalysed by leucine dehydrogenase: bcd.
* L-Leucine <=> 4-Methyl-2-oxopentanoate. L-Leucine + H2O + NAD+ <=> 4-Methyl-2-oxopentanoate + Ammonia + NADH + H+ (R01088, EC 1.4.1.9). Catalysed by leucine dehydrogenase: bcd.
* L-Leucine <=> 4-Methyl-2-oxopentanoate. L-Leucine + 2-Oxoglutarate <=> 4-Methyl-2-oxopentanoate + L-Glutamate (R01090, EC 2.6.1.42). Catalysed by branched-chain amino acid aminotransferase: M5V91_08765.

The pathway described above: Valine, leucine and isoleucine biosynthesis - Cytobacillus pseudoceanisediminis
KEGG pathway cpss00290
Class: Metabolism > Amino acid metabolism

Modules complete in this genome
* Valine/isoleucine biosynthesis, pyruvate => valine / 2-oxobutanoate => isoleucine (M00019)
* Isoleucine biosynthesis, threonine => 2-oxobutanoate => isoleucine (M00570)
